MapMan bin: RNA biosynthesis > RNA polymerase II-dependent transcription > transcription co-activation > MEDIATOR complex > middle module > component MED10
Species: Sequoiadendron giganteum
Database: MapMan bin assignment (PLAZA 5.0)
Identifier: 15.3.4.4.2.4
Parent bin: RNA biosynthesis > RNA polymerase II-dependent transcription > transcription co-activation > MEDIATOR complex > middle module

Genes assigned to this bin (1):
- SEGI_32557
